# Base excision repair - Chondrocystis sp. NIES-4102
KEGG pathway chon03410
Organism: Chondrocystis sp. NIES-4102 (Prokaryotes > Bacteria > Cyanobacteriota > Chondrocystis)
Projected from a reference pathway through KEGG orthologs, so not all of it need apply to this organism.
Class: Genetic Information Processing > Replication and repair

[Genes]
- NIES4102_22890: endonuclease III [K10773; EC 3.2.2.-, 4.2.99.18]
- NIES4102_33480: formamidopyrimidine-DNA glycosylase [K10563; EC 3.2.2.23, 4.2.99.18]
- NIES4102_12110: HhH-GPD family protein [K01247; EC 3.2.2.21]
- NIES4102_35040: hypothetical protein [K21929; EC 3.2.2.27]
- NIES4102_40360: phage SPO1 DNA polymerase-like protein [K21929; EC 3.2.2.27]
- xthA (NIES4102_23080): exodeoxyribonuclease III [K01142; EC 3.1.11.2]
- NIES4102_12690: DNA polymerase I [K02335; EC 2.7.7.7]
- NIES4102_23520: single-stranded-DNA-specific exonuclease RecJ [K07462; EC 3.1.-.-]
- NIES4102_32900: single-stranded-DNA-specific exonuclease RecJ [K07462; EC 3.1.-.-]
- NIES4102_23050: DNA ligase, NAD-dependent [K01972; EC 6.5.1.2]
